Organism: Streptomyces globosus. Proteins placed by automatic annotation (unreviewed entries).

Sub-pathway: L-glutamate from L-proline
Step 1 of 2: proline dehydrogenase (EC 1.5.5.2). Genes: C0216_06365 (A0A344TWV3)
  L-proline + a quinone = (S)-1-pyrroline-5-carboxylate + a quinol + H(+) [RHEA:23784]
Step 2 of 2: L-glutamate gamma-semialdehyde dehydrogenase (EC 1.2.1.88). Genes: pruA (C0216_06370, A0A344TWV4)
  L-glutamate 5-semialdehyde + NAD(+) + H2O = L-glutamate + NADH + 2 H(+) [RHEA:30235]

Pathway: L-proline degradation into L-glutamate (amino-acid degradation) in Streptomyces globosus.
